Hydrogen sulfide biosynthesis in Candidatus Erwinia dacicola

Class: Sulfur metabolism. Proteins placed by automatic annotation (unreviewed entries).

Sub-pathway: sulfite from sulfate
Step 1 of 3: sulfate adenylyltransferase (EC 2.7.7.4). Genes: cysD (ACZ87_01815, A0A1E7Z4K0), cysN (ACZ87_01816, A0A1E7Z4T9)
  sulfate + ATP + H(+) = adenosine 5'-phosphosulfate + diphosphate [RHEA:18133]
Step 2 of 3: adenylyl-sulfate kinase (EC 2.7.1.25). Genes: cysC (ACZ87_01817, A0A1E7Z4J8)
  adenosine 5'-phosphosulfate + ATP = 3'-phosphoadenylyl sulfate + ADP + H(+) [RHEA:24152]
Step 3 of 3: phosphoadenylyl-sulfate reductase (thioredoxin) (EC 1.8.4.8). Genes: cysH (ACZ87_01544, A0A1E7YZL9)
  [thioredoxin]-disulfide + sulfite + adenosine 3',5'-bisphosphate + 2 H(+) = [thioredoxin]-dithiol + 3'-phosphoadenylyl sulfate [RHEA:11724]

Sub-pathway: hydrogen sulfide from sulfite (NADPH route)
Step 1 of 1: assimilatory sulfite reductase (NADPH) (EC 1.8.1.2). Genes: cysI (ACZ87_01543, A0A1E7YZL8), ACZ87_00537 (A0A1E7Z1X7), cysJ (ACZ87_01542, A0A328TMP5)
  hydrogen sulfide + 3 NADP(+) + 3 H2O = sulfite + 3 NADPH + 4 H(+) [RHEA:13801]
